Tetrahydrofolate interconversion in Cohnella lubricantis

Class: One-carbon metabolism. Proteins placed by automatic annotation (unreviewed entries).

Member: glycine hydroxymethyltransferase (EC 2.1.2.1). Genes: glyA (H4Q31_05325, A0A841T9L7)
  (6R)-5,10-methylene-5,6,7,8-tetrahydrofolate + glycine + H2O = (6S)-5,6,7,8-tetrahydrofolate + L-serine [RHEA:15481]
Member: methenyltetrahydrofolate cyclohydrolase (EC 3.5.4.9); methylenetetrahydrofolate dehydrogenase (NADP(+)) (EC 1.5.1.5). Genes: folD (H4Q31_03540, A0A841T8L5), folD (H4Q31_19330, A0A841TEI9)
  (6R)-5,10-methenyltetrahydrofolate + H2O = (6R)-10-formyltetrahydrofolate + H(+) [RHEA:23700]
  (6R)-5,10-methylene-5,6,7,8-tetrahydrofolate + NADP(+) = (6R)-5,10-methenyltetrahydrofolate + NADPH [RHEA:22812]
